Pathway: Lysine degradation - Acyrthosiphon pisum (pea aphid)
KEGG pathway api00310
Organism: Acyrthosiphon pisum (pea aphid) (Eukaryotes > Animals > Insects > other Insecta)
Derived from the reference map by orthology, which does not show that the pathway is active here.
Class: Metabolism > Amino acid metabolism

[Lysine degradation, lysine => saccharopine => acetoacetyl-CoA (module M00032, partly present)]
(1) L-Lysine => N6-(L-1,3-Dicarboxypropyl)-L-lysine. N6-(L-1,3-Dicarboxypropyl)-L-lysine + NADP+ + H2O <=> L-Lysine + 2-Oxoglutarate + NADPH + H+ (R00716, EC 1.5.1.8). Catalysed by alpha-aminoadipic semialdehyde synthase: 100163885, 100166221.
(2) N6-(L-1,3-Dicarboxypropyl)-L-lysine <=> L-2-Aminoadipate 6-semialdehyde. N6-(L-1,3-Dicarboxypropyl)-L-lysine + NAD+ + H2O <=> L-Glutamate + L-2-Aminoadipate 6-semialdehyde + NADH + H+ (R02313, EC 1.5.1.9). Catalysed by alpha-aminoadipic semialdehyde synthase: 100163885, 100166221.
(3) L-2-Aminoadipate 6-semialdehyde => L-2-Aminoadipate. L-2-Aminoadipate 6-semialdehyde + NAD+ + H2O <=> L-2-Aminoadipate + NADH + H+ (R03102, EC 1.2.1.31). Catalysed by aldehyde dehydrogenase family 7 member A1: Aldh7A1 (100159019). Alternatively: L-2-Aminoadipate 6-semialdehyde + NADP+ + H2O <=> L-2-Aminoadipate + NADPH + H+ (R03103, EC 1.2.1.31). Catalysed by aldehyde dehydrogenase family 7 member A1: Aldh7A1.
(4) L-2-Aminoadipate <=> 2-Oxoadipate. L-2-Aminoadipate + 2-Oxoglutarate <=> 2-Oxoadipate + L-Glutamate (R01939, EC 2.6.1.39). Catalysed by kynurenine/2-aminoadipate aminotransferase: 100159163, 100569638, 103310723.
(5) 2-Oxoadipate + Enzyme N6-(lipoyl)lysine => [Dihydrolipoyllysine-residue succinyltransferase] S-glutaryldihydrolipoyllysine. Reaction R01940 or R13166 then R13167. No gene is listed for this step.
(6) [Dihydrolipoyllysine-residue succinyltransferase] S-glutaryldihydrolipoyllysine => Glutaryl-CoA. Glutaryl-CoA + Enzyme N6-(dihydrolipoyl)lysine <=> CoA + [Dihydrolipoyllysine-residue succinyltransferase] S-glutaryldihydrolipoyllysine (R02571, EC 2.3.1.61). Catalysed by 2-oxoglutarate dehydrogenase E2 component (dihydrolipoamide succinyltransferase): 100162331.
  Alternative to steps 5-6: 2-Oxoadipate => Glutaryl-CoA. 2-Oxoadipate + CoA + NAD+ <=> Glutaryl-CoA + CO2 + NADH + H+ (R01933, EC 1.2.1.-). Catalysed by dihydrolipoyl dehydrogenase: 100162429; 2-oxoglutarate dehydrogenase E2 component (dihydrolipoamide succinyltransferase): 100162331.
(7) New starting compound: Enzyme N6-(dihydrolipoyl)lysine => Enzyme N6-(lipoyl)lysine. Enzyme N6-(dihydrolipoyl)lysine + NAD+ <=> Enzyme N6-(lipoyl)lysine + NADH + H+ (R07618, EC 1.8.1.4). Catalysed by dihydrolipoyl dehydrogenase: 100162429.
(8) From the product of step 6: Glutaryl-CoA => Crotonoyl-CoA. Glutaryl-CoA + Electron-transferring flavoprotein <=> Crotonoyl-CoA + Reduced electron-transferring flavoprotein + CO2 (R02488, EC 1.3.8.6). Catalysed by glutaryl-CoA dehydrogenase: 100163339.
(9) Crotonoyl-CoA => (S)-3-Hydroxybutanoyl-CoA. (S)-3-Hydroxybutanoyl-CoA <=> Crotonoyl-CoA + H2O (R03026, EC 4.2.1.17). Catalysed by enoyl-CoA hydratase: Echs1 (100159954); enoyl-CoA hydratase / long-chain 3-hydroxyacyl-CoA dehydrogenase: Mtpalpha (100165657).
(10) (S)-3-Hydroxybutanoyl-CoA <=> Acetoacetyl-CoA. (S)-3-Hydroxybutanoyl-CoA + NAD+ <=> Acetoacetyl-CoA + NADH + H+ (R01975, EC 1.1.1.35). Catalysed by 3-hydroxyacyl-CoA dehydrogenase: Hadh (100169569).

[Further reactions]
  Acetoacetyl-CoA => Acetyl-CoA. 2 Acetyl-CoA <=> CoA + Acetoacetyl-CoA (R00238, EC 2.3.1.9). Catalysed by acetyl-CoA C-acetyltransferase: 100161259, Acat1 (100162752), 100162815, 100164451, 100165942.
  Protein lysine => Procollagen 5-hydroxy-L-lysine. Protein lysine + 2-Oxoglutarate + Oxygen <=> Procollagen 5-hydroxy-L-lysine + Succinate + CO2 (R03376, EC 1.14.11.4). Catalysed by procollagen-lysine,2-oxoglutarate 5-dioxygenase, invertebrate: Plod (100162555).
  Procollagen 5-hydroxy-L-lysine => 5-(D-Galactosyloxy)-L-lysine-procollagen. UDP-alpha-D-galactose + Procollagen 5-hydroxy-L-lysine <=> UDP + 5-(D-Galactosyloxy)-L-lysine-procollagen (R03380, EC 2.4.1.50). Catalysed by collagen beta-1,O-galactosyltransferase: 100167230.
  L-Hydroxylysine => 5-Phosphooxy-L-lysine. GTP + L-Hydroxylysine <=> GDP + 5-Phosphooxy-L-lysine (R03378, EC 2.7.1.81). Catalysed by hydroxylysine kinase: 100160754.
  Protein lysine => Protein N6-methyl-L-lysine. Protein lysine + S-Adenosyl-L-methionine <=> Protein N6-methyl-L-lysine + S-Adenosyl-L-homocysteine (R03875, EC 2.1.1.354, 2.1.1.355, 2.1.1.356, 2.1.1.357, 2.1.1.359, 2.1.1.360, 2.1.1.361, 2.1.1.367). Catalysed by [histone H3]-lysine9 N-methyltransferase (ecotropic virus integration site 1 protein): 100166991; [histone H3]-lysine4 N-trimethyltransferase ASH1L: ash1 (100165448); [histone H3]-lysine4 N-trimethyltransferase MLL3: Lpt (100159693), 100571907; [histone H3]-lysine4 N-trimethyltransferase MLL5: upSET (100161573); [histone H3]-lysine9 N-trimethyltransferase SUV39H: Su(var)3-9 (100161603), 100161910, 100165299, 103309898; [histone H3]-lysine4 N-trimethyltransferase SETD1: 100159159, 100573227; [histone H3]-lysine36 N-trimethyltransferase: 100165877; [histone H3]-lysine36 N-dimethyltransferase NSD2: 100161826; [histone H3]-lysine4/36 N-trimethyltransferase SMYD: Smyd3 (103309801); [histone H3]-lysine79 N-trimethyltransferase: 100168129; [histone H4]-lysine20 N-methyltransferase SETD8: Set8 (100161505); [histone H3]-lysine27 N-trimethyltransferase EZH2: E(z) (100168406); [histone H3]-lysine36 N-dimethyltransferase SETMAR: 103308507.
  Protein N6-methyl-L-lysine => Protein N6,N6-dimethyl-L-lysine. S-Adenosyl-L-methionine + Protein N6-methyl-L-lysine <=> S-Adenosyl-L-homocysteine + Protein N6,N6-dimethyl-L-lysine (R04866, EC 2.1.1.354, 2.1.1.355, 2.1.1.356, 2.1.1.357, 2.1.1.359, 2.1.1.360, 2.1.1.362). Catalysed by [histone H3]-lysine4 N-trimethyltransferase ASH1L: ash1; [histone H3]-lysine4 N-trimethyltransferase MLL3: Lpt, 100571907; [histone H3]-lysine4 N-trimethyltransferase MLL5: upSET; [histone H3]-lysine9 N-trimethyltransferase SUV39H: Su(var)3-9, 100161910, 100165299, 103309898; [histone H3]-lysine4 N-trimethyltransferase SETD1: 100159159, 100573227; [histone H3]-lysine36 N-trimethyltransferase: 100165877; [histone H3]-lysine36 N-dimethyltransferase NSD2: 100161826; [histone H3]-lysine4/36 N-trimethyltransferase SMYD: Smyd3; [histone H3]-lysine79 N-trimethyltransferase: 100168129; [histone H4]-N-methyl-L-lysine20 N-methyltransferase: 100168226, 103307719, 103308720, 103308751, 115033073; [histone H3]-lysine27 N-trimethyltransferase EZH2: E(z); [histone H3]-lysine36 N-dimethyltransferase SETMAR: 103308507.
  Protein N6,N6-dimethyl-L-lysine => Protein N6,N6,N6-trimethyl-L-lysine. S-Adenosyl-L-methionine + Protein N6,N6-dimethyl-L-lysine <=> S-Adenosyl-L-homocysteine + Protein N6,N6,N6-trimethyl-L-lysine (R04867, EC 2.1.1.354, 2.1.1.355, 2.1.1.356, 2.1.1.359, 2.1.1.360, 2.1.1.366). Catalysed by [histone H3]-lysine4 N-trimethyltransferase ASH1L: ash1; [histone H3]-lysine4 N-trimethyltransferase MLL3: Lpt, 100571907; [histone H3]-lysine4 N-trimethyltransferase MLL5: upSET; [histone H3]-lysine9 N-trimethyltransferase SUV39H: Su(var)3-9, 100161910, 100165299, 103309898; [histone H3]-N6,N6-dimethyl-lysine9 N-methyltransferase: 100165352, 100574903; [histone H3]-lysine4 N-trimethyltransferase SETD1: 100159159, 100573227; [histone H3]-lysine36 N-trimethyltransferase: 100165877; [histone H3]-lysine36 N-dimethyltransferase NSD2: 100161826; [histone H3]-lysine4/36 N-trimethyltransferase SMYD: Smyd3; [histone H3]-lysine79 N-trimethyltransferase: 100168129; [histone H3]-lysine27 N-trimethyltransferase EZH2: E(z).
  N6,N6,N6-Trimethyl-L-lysine => (3S)-3-Hydroxy-N6,N6,N6-trimethyl-L-lysine. N6,N6,N6-Trimethyl-L-lysine + 2-Oxoglutarate + Oxygen <=> (3S)-3-Hydroxy-N6,N6,N6-trimethyl-L-lysine + Succinate + CO2 (R03451, EC 1.14.11.8). Catalysed by trimethyllysine dioxygenase: Tmlh (100168280).
  4-Trimethylammoniobutanal => 4-Trimethylammoniobutanoate. 4-Trimethylammoniobutanal + NAD+ + H2O <=> 4-Trimethylammoniobutanoate + NADH + H+ (R03283, EC 1.2.1.3). Catalysed by aldehyde dehydrogenase (NAD+): 100162800, 100164885, Aldh-III (100168209), Aldh (100169093), 100572734; aldehyde dehydrogenase family 7 member A1: Aldh7A1.
  4-Trimethylammoniobutanoate => Carnitine. 4-Trimethylammoniobutanoate + 2-Oxoglutarate + Oxygen <=> Carnitine + Succinate + CO2 (R02397, EC 1.14.11.1). Catalysed by gamma-butyrobetaine dioxygenase: 100568468.
